Butanoate metabolism - Humibacter ginsenosidimutans
KEGG pathway huw00650
Organism: Humibacter ginsenosidimutans (Prokaryotes > Bacteria > Actinomycetota > Humibacter)
Derived from the reference map by orthology, which does not show that the pathway is active here.
Only part of this genome's gene assignments is listed here.
Class: Metabolism > Carbohydrate metabolism

GABA (gamma-Aminobutyrate) shunt (module M00027, complete in this genome):
1. L-Glutamate => 4-Aminobutanoate. L-Glutamate <=> 4-Aminobutanoate + CO2 (R00261, EC 4.1.1.15). Catalysed by glutamate decarboxylase: FPZ11_11145.
2. 4-Aminobutanoate <=> Succinate semialdehyde. 4-Aminobutanoate + 2-Oxoglutarate <=> Succinate semialdehyde + L-Glutamate (R01648, EC 2.6.1.19). Catalysed by 4-aminobutyrate aminotransferase / (S)-3-amino-2-methylpropionate transaminase / 5-aminovalerate transaminase: gabT (FPZ11_15455).
3. Succinate semialdehyde => Succinate. Succinate semialdehyde + NAD+ + H2O <=> Succinate + NADH + H+ (R00713, EC 1.2.1.16). Catalysed by succinate-semialdehyde dehydrogenase / glutarate-semialdehyde dehydrogenase: FPZ11_15460, FPZ11_16540, FPZ11_17710. Alternatively: Succinate semialdehyde + NADP+ + H2O <=> Succinate + NADPH + H+ (R00714, EC 1.2.1.16, 1.2.1.79). Catalysed by succinate-semialdehyde dehydrogenase / glutarate-semialdehyde dehydrogenase: FPZ11_15460, FPZ11_16540, FPZ11_17710.

Further reactions:
* Acetyl-CoA <=> Acetoacetyl-CoA. 2 Acetyl-CoA <=> CoA + Acetoacetyl-CoA (R00238, EC 2.3.1.9). Catalysed by acetyl-CoA C-acetyltransferase: FPZ11_14960, FPZ11_15820.
* Acetoacetate <=> (R)-3-Hydroxybutanoate. (R)-3-Hydroxybutanoate + NAD+ <=> Acetoacetate + NADH + H+ (R01361, EC 1.1.1.30). Catalysed by 3-hydroxybutyrate dehydrogenase: FPZ11_00065.
* Acetoacetate <=> Acetoacetyl-CoA. Succinyl-CoA + Acetoacetate <=> Succinate + Acetoacetyl-CoA (R00410, EC 2.8.3.5). Catalysed by 3-oxoacid CoA-transferase subunit A: FPZ11_05680, FPZ11_14565; 3-oxoacid CoA-transferase subunit B: FPZ11_00080, FPZ11_05675, FPZ11_14570.
* Succinate <=> Fumarate. Quinone + Succinate <=> Hydroquinone + Fumarate (R02164, EC 1.3.5.1). Catalysed by succinate dehydrogenase flavoprotein subunit: FPZ11_17960; succinate dehydrogenase iron-sulfur subunit: FPZ11_17955; succinate dehydrogenase cytochrome b subunit: sdhC (FPZ11_17970).
* Pyruvate => (S)-2-Acetolactate. (S)-2-Acetolactate + CO2 <=> 2 Pyruvate (R00226, EC 2.2.1.6). Catalysed by acetolactate synthase I/II/III large subunit: FPZ11_04650, FPZ11_05090; acetolactate synthase I/III small subunit: ilvN (FPZ11_05085).
* Crotonoyl-CoA <=> (S)-3-Hydroxybutanoyl-CoA. (S)-3-Hydroxybutanoyl-CoA <=> Crotonoyl-CoA + H2O (R03026, EC 4.2.1.150). Catalysed by short-chain-enoyl-CoA hydratase: FPZ11_09270.
* (S)-3-Hydroxybutanoyl-CoA <=> Acetoacetyl-CoA. (S)-3-Hydroxybutanoyl-CoA + NADP+ <=> Acetoacetyl-CoA + NADPH + H+ (R01976, EC 1.1.1.157). Catalysed by 3-hydroxybutyryl-CoA dehydrogenase: FPZ11_09265.

Modules complete in this genome:
* GABA (gamma-Aminobutyrate) shunt (M00027)
